Organism: Flagellimonas allohymeniacidonis. Proteins placed by automatic annotation (unreviewed entries).

Other members. Genes: EW142_16080 (A0A4Q8QB52)

Pathway: dimethylallyl diphosphate biosynthesis (isoprenoid biosynthesis) in Flagellimonas allohymeniacidonis.
